# Styrene degradation - Athalassotoga saccharophila
KEGG pathway asac00643
Organism: Athalassotoga saccharophila (Prokaryotes > Bacteria > Thermotogota > Athalassotoga)
The steps and any description are KEGG's general ones. This genome's genes are matched to them by orthology.
Class: Metabolism > Xenobiotics biodegradation and metabolism

Reactions
* Acrylamide => Acrylic acid. Acrylic acid + Ammonia <=> Acrylamide + H2O (R05551, EC 3.5.1.4). Catalysed by amidase: ATHSA_1874.
* 2-Phenylacetamide => Phenylacetic acid. 2-Phenylacetamide + H2O <=> Phenylacetic acid + Ammonia (R02540, EC 3.5.1.4). Catalysed by amidase: ATHSA_1874.
